A KEGG organism pathway
Organism: Phyllobacterium pellucidum (Prokaryotes > Bacteria > Alphaproteobacteria > Phyllobacterium)
Derived from the reference map by orthology, which does not show that the pathway is active here.
Only part of this genome's gene assignments is listed here.

Genes:
* rplJ (LLE51_011875): large subunit ribosomal protein L10 [K02864]
* rplK (LLE51_011885): large subunit ribosomal protein L11 [K02867]
* rplN (LLE51_011775): large subunit ribosomal protein L14 [K02874]
* rplO (LLE51_011730): large subunit ribosomal protein L15 [K02876]
* rplP (LLE51_011790): large subunit ribosomal protein L16 [K02878]
* rplR (LLE51_011745): large subunit ribosomal protein L18 [K02881]
* rplT (LLE51_002800): large subunit ribosomal protein L20 [K02887]
* rplU (LLE51_001560): large subunit ribosomal protein L21 [K02888]
* rplV (LLE51_011800): large subunit ribosomal protein L22 [K02890]
* rplX (LLE51_011770): large subunit ribosomal protein L24 [K02895]
* rpmA (LLE51_001555): large subunit ribosomal protein L27 [K02899]
* rpmB (LLE51_000425): large subunit ribosomal protein L28 [K02902]
* rpmC (LLE51_011785): large subunit ribosomal protein L29 [K02904]
* rplC (LLE51_011825): large subunit ribosomal protein L3 [K02906]
* rpmD (LLE51_011735): large subunit ribosomal protein L30 [K02907]
* rpmE (LLE51_000865): large subunit ribosomal protein L31 [K02909]
* rpmG (LLE51_009835): large subunit ribosomal protein L33 [K02913]
* rpmH (LLE51_004840): large subunit ribosomal protein L34 [K02914]
* rpmI (LLE51_002795): large subunit ribosomal protein L35 [K02916]
* ykgO (LLE51_001180): large subunit ribosomal protein L36 [K02919]
* rplE (LLE51_011765): large subunit ribosomal protein L5 [K02931]
* rplL (LLE51_011870): large subunit ribosomal protein L7/L12 [K02935]
* rplI (LLE51_008740): large subunit ribosomal protein L9 [K02939]
* rpsA (LLE51_003055): small subunit ribosomal protein S1 [K02945]
* rpsK (LLE51_011710): 30S ribosomal protein S11 [K02948]
* rpsL (LLE51_011850): small subunit ribosomal protein S12 [K02950]
* rpsM (LLE51_011715): small subunit ribosomal protein S13 [K02952]
* rpsN (LLE51_011760): small subunit ribosomal protein S14 [K02954]
* rpsP (LLE51_001935): small subunit ribosomal protein S16 [K02959]
* rpsQ (LLE51_011780): small subunit ribosomal protein S17 [K02961]
* rpsR (LLE51_008750): small subunit ribosomal protein S18 [K02963]
* rpsS (LLE51_011805): small subunit ribosomal protein S19 [K02965]
* rpsB (LLE51_010420): small subunit ribosomal protein S2 [K02967]
* rpsU (LLE51_014205): small subunit ribosomal protein S21 [K02970]
* rpsU (LLE51_016665): small subunit ribosomal protein S21 [K02970]
* rpsC (LLE51_011795): small subunit ribosomal protein S3 [K02982]
* rpsD (LLE51_013150): small subunit ribosomal protein S4 [K02986]
* rpsE (LLE51_011740): small subunit ribosomal protein S5 [K02988]
* rpsF (LLE51_008755): small subunit ribosomal protein S6 [K02990]
* rpsG (LLE51_011845): small subunit ribosomal protein S7 [K02992]
* rpsH (LLE51_011755): small subunit ribosomal protein S8 [K02994]
* rpsI (LLE51_009415): small subunit ribosomal protein S9 [K02996]

Name of this pathway: Ribosome - Phyllobacterium pellucidum
KEGG pathway pped03010
Class: Genetic Information Processing > Translation
